Fatty acid biosynthesis in Bradyrhizobium forestalis

Class: Lipid metabolism. Proteins placed by automatic annotation (unreviewed entries).

Member: enoyl-[acyl-carrier-protein] reductase (NADH) (EC 1.3.1.9). Genes: CVM73_29340 (A0A2M8R1U2), CVM73_22485 (A0A2M8R5N4), CVM73_11425 (A0A2M8RBI2)
  a 2,3-saturated acyl-[ACP] + NAD(+) = a (2E)-enoyl-[ACP] + NADH + H(+) [RHEA:10240]
Member: beta-ketoacyl-[acyl-carrier-protein] synthase III (EC 2.3.1.180). Genes: fabH (CVM73_14590, A0A2M8R9H1)
  malonyl-[ACP] + acetyl-CoA + H(+) = 3-oxobutanoyl-[ACP] + CO2 + CoA [RHEA:12080]
Member: 3-hydroxyacyl-[acyl-carrier-protein] dehydratase (EC 4.2.1.59). Genes: CVM73_24285 (A0A2M8R4Q8)
  a (3R)-hydroxyacyl-[ACP] = a (2E)-enoyl-[ACP] + H2O [RHEA:13097]
Member: 3-hydroxyacyl-[acyl-carrier-protein] dehydratase (EC 4.2.1.59); trans-2-decenoyl-[acyl-carrier-protein] isomerase (EC 5.3.3.14). Genes: fabA (CVM73_29325, A0A2M8R1S3)
  a (3R)-hydroxyacyl-[ACP] = a (2E)-enoyl-[ACP] + H2O [RHEA:13097]
  (3R)-hydroxydecanoyl-[ACP] = (2E)-decenoyl-[ACP] + H2O [RHEA:41860]
  (2E)-decenoyl-[ACP] = (3Z)-decenoyl-[ACP] [RHEA:23568]
Member: 3-oxoacyl-[acyl-carrier-protein] reductase (EC 1.1.1.100). Genes: fabG (CVM73_23555, A0A2M8R4U7)
  a (3R)-hydroxyacyl-[ACP] + NADP(+) = a 3-oxoacyl-[ACP] + NADPH + H(+) [RHEA:17397]
Member: beta-ketoacyl-[acyl-carrier-protein] synthase I (EC 2.3.1.41); beta-ketoacyl-[acyl-carrier-protein] synthase II (EC 2.3.1.179). Genes: fabF (CVM73_37855, A0A2M8QX74), fabF (CVM73_23545, A0A2M8R4V4)
  a fatty acyl-[ACP] + malonyl-[ACP] + H(+) = a 3-oxoacyl-[ACP] + holo-[ACP] + CO2 [RHEA:22836]
  (9Z)-hexadecenoyl-[ACP] + malonyl-[ACP] + H(+) = 3-oxo-(11Z)-octadecenoyl-[ACP] + holo-[ACP] + CO2 [RHEA:55040]
Other members. Genes: CVM73_24455 (A0A2M8R4P8), acpP (CVM73_23550, A0A2M8R4V2)
